Regulon: Carubv10026720m.g targets (part 2 of 4)
Species: Capsella rubella
Database: PlantRegMap
Method: promoter scan with the factor's binding motif, no further support

Genes with the motif in their promoter, continued:
Carubv10007283m.g, Carubv10007285m.g, Carubv10007286m.g, Carubv10007292m.g, Carubv10007297m.g, Carubv10007300m.g, Carubv10007304m.g, Carubv10007317m.g, Carubv10007318m.g, Carubv10007319m.g, Carubv10007321m.g, Carubv10007330m.g, Carubv10007331m.g, Carubv10007333m.g, Carubv10007338m.g, Carubv10007346m.g, Carubv10007353m.g, Carubv10007367m.g, Carubv10007368m.g, Carubv10007372m.g, Carubv10007373m.g, Carubv10007375m.g, Carubv10007378m.g, Carubv10007381m.g, Carubv10007385m.g,
Carubv10007404m.g, Carubv10007408m.g, Carubv10007411m.g, Carubv10007424m.g, Carubv10007428m.g, Carubv10007435m.g, Carubv10007447m.g, Carubv10007453m.g, Carubv10007456m.g, Carubv10007460m.g, Carubv10007471m.g, Carubv10007473m.g, Carubv10007484m.g, Carubv10007486m.g, Carubv10007488m.g, Carubv10007495m.g, Carubv10007496m.g, Carubv10007518m.g, Carubv10007528m.g, Carubv10007529m.g, Carubv10007550m.g, Carubv10007553m.g, Carubv10007559m.g, Carubv10007571m.g, Carubv10007575m.g,
Carubv10007581m.g, Carubv10007585m.g, Carubv10007600m.g, Carubv10007602m.g, Carubv10007603m.g, Carubv10007609m.g, Carubv10007611m.g, Carubv10007613m.g, Carubv10007615m.g, Carubv10007619m.g, Carubv10007632m.g, Carubv10007643m.g, Carubv10007656m.g, Carubv10007659m.g, Carubv10007663m.g, Carubv10007665m.g, Carubv10007666m.g, Carubv10007674m.g, Carubv10007679m.g, Carubv10007680m.g, Carubv10007685m.g, Carubv10007686m.g, Carubv10007694m.g, Carubv10007696m.g, Carubv10007699m.g,
Carubv10007700m.g, Carubv10007704m.g, Carubv10007710m.g, Carubv10007718m.g, Carubv10007722m.g, Carubv10007729m.g, Carubv10007736m.g, Carubv10007737m.g, Carubv10007741m.g, Carubv10007748m.g, Carubv10007754m.g, Carubv10007755m.g, Carubv10007781m.g, Carubv10007784m.g, Carubv10007787m.g, Carubv10007788m.g, Carubv10007798m.g, Carubv10007805m.g, Carubv10007816m.g, Carubv10007817m.g, Carubv10007818m.g, Carubv10007829m.g, Carubv10007831m.g, Carubv10007833m.g, Carubv10007851m.g,
Carubv10007857m.g, Carubv10007860m.g, Carubv10007869m.g, Carubv10007870m.g, Carubv10007884m.g, Carubv10007900m.g, Carubv10007902m.g, Carubv10007909m.g, Carubv10007914m.g, Carubv10007917m.g, Carubv10007921m.g, Carubv10007942m.g, Carubv10007944m.g, Carubv10007965m.g, Carubv10007967m.g, Carubv10007973m.g, Carubv10007986m.g, Carubv10007994m.g, Carubv10007995m.g, Carubv10007998m.g, Carubv10008002m.g, Carubv10008015m.g, Carubv10008019m.g, Carubv10008021m.g, Carubv10008024m.g,
Carubv10008035m.g, Carubv10008039m.g, Carubv10008044m.g, Carubv10008047m.g, Carubv10008056m.g, Carubv10008057m.g, Carubv10008059m.g, Carubv10008065m.g, Carubv10008067m.g, Carubv10008070m.g, Carubv10008086m.g, Carubv10008098m.g, Carubv10008104m.g, Carubv10008107m.g, Carubv10008113m.g, Carubv10008116m.g, Carubv10008117m.g, Carubv10008119m.g, Carubv10008120m.g, Carubv10008125m.g, Carubv10008131m.g, Carubv10008134m.g, Carubv10008136m.g, Carubv10008137m.g, Carubv10008138m.g,
Carubv10008144m.g, Carubv10008146m.g, Carubv10008147m.g, Carubv10008150m.g, Carubv10008153m.g, Carubv10008157m.g, Carubv10008158m.g, Carubv10008159m.g, Carubv10008161m.g, Carubv10008164m.g, Carubv10008167m.g, Carubv10008180m.g, Carubv10008186m.g, Carubv10008191m.g, Carubv10008195m.g, Carubv10008199m.g, Carubv10008200m.g, Carubv10008209m.g, Carubv10008210m.g, Carubv10008216m.g, Carubv10008218m.g, Carubv10008234m.g, Carubv10008247m.g, Carubv10008249m.g, Carubv10008253m.g,
Carubv10008257m.g, Carubv10008265m.g, Carubv10008271m.g, Carubv10008274m.g, Carubv10008276m.g, Carubv10008281m.g, Carubv10008285m.g, Carubv10008308m.g, Carubv10008312m.g, Carubv10008313m.g, Carubv10008314m.g, Carubv10008315m.g, Carubv10008316m.g, Carubv10008318m.g, Carubv10008320m.g, Carubv10008323m.g, Carubv10008326m.g, Carubv10008344m.g, Carubv10008346m.g, Carubv10008348m.g, Carubv10008351m.g, Carubv10008356m.g, Carubv10008359m.g, Carubv10008376m.g, Carubv10008377m.g,
Carubv10008379m.g, Carubv10008380m.g, Carubv10008382m.g, Carubv10008391m.g, Carubv10008392m.g, Carubv10008397m.g, Carubv10008398m.g, Carubv10008400m.g, Carubv10008413m.g, Carubv10008414m.g, Carubv10008416m.g, Carubv10008422m.g, Carubv10008426m.g, Carubv10008429m.g, Carubv10008432m.g, Carubv10008433m.g, Carubv10008441m.g, Carubv10008444m.g, Carubv10008453m.g, Carubv10008455m.g, Carubv10008470m.g, Carubv10008472m.g, Carubv10008474m.g, Carubv10008488m.g, Carubv10008493m.g,
Carubv10008497m.g, Carubv10008500m.g, Carubv10008501m.g, Carubv10008506m.g, Carubv10008507m.g, Carubv10008508m.g, Carubv10008509m.g, Carubv10008510m.g, Carubv10008525m.g, Carubv10008528m.g, Carubv10008540m.g, Carubv10008546m.g, Carubv10008548m.g, Carubv10008559m.g, Carubv10008563m.g, Carubv10008566m.g, Carubv10008571m.g, Carubv10008578m.g, Carubv10008581m.g, Carubv10008587m.g, Carubv10008592m.g, Carubv10008594m.g, Carubv10008597m.g, Carubv10008599m.g, Carubv10008604m.g,
Carubv10008605m.g, Carubv10008607m.g, Carubv10008616m.g, Carubv10008617m.g, Carubv10008627m.g, Carubv10008631m.g, Carubv10008633m.g, Carubv10008646m.g, Carubv10008647m.g, Carubv10008661m.g, Carubv10008662m.g, Carubv10008672m.g, Carubv10008676m.g, Carubv10008677m.g, Carubv10008678m.g, Carubv10008679m.g, Carubv10008682m.g, Carubv10008688m.g, Carubv10008689m.g, Carubv10008713m.g, Carubv10008720m.g, Carubv10008730m.g, Carubv10008736m.g, Carubv10008738m.g, Carubv10008744m.g,
Carubv10008748m.g, Carubv10008751m.g, Carubv10008761m.g, Carubv10008763m.g, Carubv10008771m.g, Carubv10008775m.g, Carubv10008785m.g, Carubv10008788m.g, Carubv10008789m.g, Carubv10008790m.g, Carubv10008814m.g, Carubv10008817m.g, Carubv10008823m.g, Carubv10008829m.g, Carubv10008830m.g, Carubv10008833m.g, Carubv10008834m.g, Carubv10008836m.g, Carubv10008841m.g, Carubv10008842m.g, Carubv10008844m.g, Carubv10008852m.g, Carubv10008854m.g, Carubv10008856m.g, Carubv10008862m.g,
Carubv10008863m.g, Carubv10008869m.g, Carubv10008876m.g, Carubv10008885m.g, Carubv10008889m.g, Carubv10008892m.g, Carubv10008894m.g, Carubv10008904m.g, Carubv10008905m.g, Carubv10008914m.g, Carubv10008915m.g, Carubv10008918m.g, Carubv10008925m.g, Carubv10008935m.g, Carubv10008936m.g, Carubv10008939m.g, Carubv10008942m.g, Carubv10008943m.g, Carubv10008952m.g, Carubv10008958m.g, Carubv10008965m.g, Carubv10008982m.g, Carubv10008991m.g, Carubv10008998m.g, Carubv10008999m.g,
Carubv10009002m.g, Carubv10009010m.g, Carubv10009013m.g, Carubv10009016m.g, Carubv10009017m.g, Carubv10009021m.g, Carubv10009030m.g, Carubv10009041m.g, Carubv10009042m.g, Carubv10009050m.g, Carubv10009053m.g, Carubv10009055m.g, Carubv10009058m.g, Carubv10009059m.g, Carubv10009068m.g, Carubv10009094m.g, Carubv10009098m.g, Carubv10009100m.g, Carubv10009108m.g, Carubv10009111m.g, Carubv10009113m.g, Carubv10009117m.g, Carubv10009118m.g, Carubv10009120m.g, Carubv10009123m.g,
Carubv10009125m.g, Carubv10009137m.g, Carubv10009140m.g, Carubv10009150m.g, Carubv10009151m.g, Carubv10009167m.g, Carubv10009179m.g, Carubv10009180m.g, Carubv10009187m.g, Carubv10009189m.g, Carubv10009193m.g, Carubv10009198m.g, Carubv10009210m.g, Carubv10009213m.g, Carubv10009218m.g, Carubv10009219m.g, Carubv10009221m.g, Carubv10009224m.g, Carubv10009243m.g, Carubv10009247m.g, Carubv10009258m.g, Carubv10009265m.g, Carubv10009269m.g, Carubv10009271m.g, Carubv10009286m.g,
Carubv10009291m.g, Carubv10009293m.g, Carubv10009297m.g, Carubv10009298m.g, Carubv10009302m.g, Carubv10009309m.g, Carubv10009321m.g, Carubv10009324m.g, Carubv10009335m.g, Carubv10009345m.g, Carubv10009346m.g, Carubv10009348m.g, Carubv10009353m.g, Carubv10009363m.g, Carubv10009377m.g, Carubv10009384m.g, Carubv10009389m.g, Carubv10009395m.g, Carubv10009399m.g, Carubv10009404m.g, Carubv10009406m.g, Carubv10009418m.g, Carubv10009420m.g, Carubv10009436m.g, Carubv10009440m.g,
Carubv10009449m.g, Carubv10009451m.g, Carubv10009459m.g, Carubv10009461m.g, Carubv10009469m.g, Carubv10009474m.g, Carubv10009475m.g, Carubv10009485m.g, Carubv10009492m.g, Carubv10009497m.g, Carubv10009501m.g, Carubv10009502m.g, Carubv10009506m.g, Carubv10009507m.g, Carubv10009520m.g, Carubv10009522m.g, Carubv10009528m.g, Carubv10009529m.g, Carubv10009532m.g, Carubv10009537m.g, Carubv10009545m.g, Carubv10009546m.g, Carubv10009548m.g, Carubv10009555m.g, Carubv10009556m.g,
Carubv10009557m.g, Carubv10009558m.g, Carubv10009563m.g, Carubv10009573m.g, Carubv10009575m.g, Carubv10009580m.g, Carubv10009581m.g, Carubv10009583m.g, Carubv10009585m.g, Carubv10009590m.g, Carubv10009595m.g, Carubv10009601m.g, Carubv10009604m.g, Carubv10009611m.g, Carubv10009626m.g, Carubv10009645m.g, Carubv10009650m.g, Carubv10009669m.g, Carubv10009676m.g, Carubv10009679m.g, Carubv10009680m.g, Carubv10009683m.g, Carubv10009684m.g, Carubv10009717m.g, Carubv10009719m.g,
Carubv10009725m.g, Carubv10009727m.g, Carubv10009739m.g, Carubv10009740m.g, Carubv10009750m.g, Carubv10009764m.g, Carubv10009768m.g, Carubv10009773m.g, Carubv10009788m.g, Carubv10009794m.g, Carubv10009803m.g, Carubv10009807m.g, Carubv10009818m.g, Carubv10009829m.g, Carubv10009833m.g, Carubv10009843m.g, Carubv10009856m.g, Carubv10009858m.g, Carubv10009860m.g, Carubv10009861m.g, Carubv10009868m.g, Carubv10009869m.g, Carubv10009871m.g, Carubv10009882m.g, Carubv10009885m.g,
Carubv10009900m.g, Carubv10009902m.g, Carubv10009906m.g, Carubv10009907m.g, Carubv10009909m.g, Carubv10009910m.g, Carubv10009918m.g, Carubv10009920m.g, Carubv10009921m.g, Carubv10009925m.g, Carubv10009934m.g, Carubv10009936m.g, Carubv10009937m.g, Carubv10009939m.g, Carubv10009942m.g, Carubv10009951m.g, Carubv10009952m.g, Carubv10009953m.g, Carubv10009963m.g, Carubv10009970m.g, Carubv10009974m.g, Carubv10009981m.g, Carubv10009992m.g, Carubv10009994m.g, Carubv10009995m.g,
Carubv10009998m.g, Carubv10010000m.g, Carubv10010001m.g, Carubv10010009m.g, Carubv10010010m.g, Carubv10010017m.g, Carubv10010021m.g, Carubv10010022m.g, Carubv10010027m.g, Carubv10010029m.g, Carubv10010030m.g, Carubv10010033m.g, Carubv10010035m.g, Carubv10010041m.g, Carubv10010045m.g, Carubv10010050m.g, Carubv10010051m.g, Carubv10010052m.g, Carubv10010056m.g, Carubv10010059m.g, Carubv10010061m.g, Carubv10010064m.g, Carubv10010069m.g, Carubv10010074m.g, Carubv10010075m.g,
Carubv10010076m.g, Carubv10010081m.g, Carubv10010083m.g, Carubv10010091m.g, Carubv10010094m.g, Carubv10010095m.g, Carubv10010116m.g, Carubv10010117m.g, Carubv10010133m.g, Carubv10010134m.g, Carubv10010137m.g, Carubv10010146m.g, Carubv10010148m.g, Carubv10010151m.g, Carubv10010157m.g, Carubv10010163m.g, Carubv10010169m.g, Carubv10010170m.g, Carubv10010180m.g, Carubv10010201m.g, Carubv10010202m.g, Carubv10010208m.g, Carubv10010209m.g, Carubv10010225m.g, Carubv10010230m.g,
Carubv10010232m.g, Carubv10010233m.g, Carubv10010236m.g, Carubv10010256m.g, Carubv10010263m.g, Carubv10010268m.g, Carubv10010270m.g, Carubv10010271m.g, Carubv10010275m.g, Carubv10010280m.g, Carubv10010283m.g, Carubv10010284m.g, Carubv10010285m.g, Carubv10010287m.g, Carubv10010288m.g, Carubv10010289m.g, Carubv10010292m.g, Carubv10010293m.g, Carubv10010296m.g, Carubv10010314m.g, Carubv10010316m.g, Carubv10010323m.g, Carubv10010331m.g, Carubv10010335m.g, Carubv10010336m.g,
Carubv10010346m.g, Carubv10010354m.g, Carubv10010357m.g, Carubv10010362m.g, Carubv10010364m.g, Carubv10010367m.g, Carubv10010377m.g, Carubv10010383m.g, Carubv10010391m.g, Carubv10010393m.g, Carubv10010395m.g, Carubv10010397m.g, Carubv10010398m.g, Carubv10010399m.g, Carubv10010400m.g, Carubv10010404m.g, Carubv10010413m.g, Carubv10010420m.g, Carubv10010422m.g, Carubv10010429m.g, Carubv10010430m.g, Carubv10010431m.g, Carubv10010435m.g, Carubv10010438m.g, Carubv10010445m.g,
Carubv10010446m.g, Carubv10010449m.g, Carubv10010453m.g, Carubv10010454m.g, Carubv10010464m.g, Carubv10010466m.g, Carubv10010468m.g, Carubv10010469m.g, Carubv10010474m.g, Carubv10010475m.g, Carubv10010481m.g, Carubv10010485m.g, Carubv10010488m.g, Carubv10010495m.g, Carubv10010503m.g, Carubv10010507m.g, Carubv10010511m.g, Carubv10010512m.g, Carubv10010513m.g, Carubv10010516m.g, Carubv10010522m.g, Carubv10010523m.g, Carubv10010530m.g, Carubv10010540m.g, Carubv10010544m.g,
Carubv10010550m.g, Carubv10010556m.g, Carubv10010563m.g, Carubv10010571m.g, Carubv10010575m.g, Carubv10010584m.g, Carubv10010590m.g, Carubv10010622m.g, Carubv10010624m.g, Carubv10010633m.g, Carubv10010634m.g, Carubv10010636m.g, Carubv10010639m.g, Carubv10010645m.g, Carubv10010647m.g, Carubv10010648m.g, Carubv10010649m.g, Carubv10010653m.g, Carubv10010657m.g, Carubv10010663m.g, Carubv10010667m.g, Carubv10010668m.g, Carubv10010676m.g, Carubv10010680m.g, Carubv10010685m.g,
Carubv10010688m.g, Carubv10010693m.g, Carubv10010697m.g, Carubv10010708m.g, Carubv10010712m.g, Carubv10010717m.g, Carubv10010719m.g, Carubv10010720m.g, Carubv10010723m.g, Carubv10010731m.g, Carubv10010737m.g, Carubv10010740m.g, Carubv10010741m.g, Carubv10010745m.g, Carubv10010754m.g, Carubv10010766m.g, Carubv10010777m.g, Carubv10010781m.g, Carubv10010799m.g, Carubv10010811m.g, Carubv10010812m.g, Carubv10010815m.g, Carubv10010826m.g, Carubv10010833m.g, Carubv10010864m.g,
Carubv10010872m.g, Carubv10010873m.g, Carubv10010876m.g, Carubv10010880m.g, Carubv10010883m.g, Carubv10010886m.g, Carubv10010897m.g, Carubv10010909m.g, Carubv10010942m.g, Carubv10010943m.g, Carubv10010954m.g, Carubv10010964m.g, Carubv10010970m.g, Carubv10010973m.g, Carubv10010976m.g, Carubv10010981m.g, Carubv10010995m.g, Carubv10011022m.g, Carubv10011029m.g, Carubv10011030m.g, Carubv10011035m.g, Carubv10011036m.g, Carubv10011039m.g, Carubv10011041m.g, Carubv10011058m.g,
Carubv10011075m.g, Carubv10011079m.g, Carubv10011082m.g, Carubv10011087m.g, Carubv10011093m.g, Carubv10011096m.g, Carubv10011100m.g, Carubv10011101m.g, Carubv10011102m.g, Carubv10011119m.g, Carubv10011122m.g, Carubv10011126m.g, Carubv10011127m.g, Carubv10011133m.g, Carubv10011135m.g, Carubv10011139m.g, Carubv10011142m.g, Carubv10011143m.g, Carubv10011147m.g, Carubv10011148m.g, Carubv10011159m.g, Carubv10011160m.g, Carubv10011166m.g, Carubv10011179m.g, Carubv10011180m.g,
Carubv10011184m.g, Carubv10011185m.g, Carubv10011189m.g, Carubv10011196m.g, Carubv10011198m.g, Carubv10011199m.g, Carubv10011206m.g, Carubv10011207m.g, Carubv10011212m.g, Carubv10011216m.g, Carubv10011218m.g, Carubv10011225m.g, Carubv10011227m.g, Carubv10011235m.g, Carubv10011241m.g, Carubv10011244m.g, Carubv10011252m.g, Carubv10011259m.g, Carubv10011266m.g, Carubv10011276m.g, Carubv10011279m.g, Carubv10011280m.g, Carubv10011292m.g, Carubv10011293m.g, Carubv10011306m.g,
Carubv10011310m.g, Carubv10011317m.g, Carubv10011323m.g, Carubv10011327m.g, Carubv10011333m.g, Carubv10011343m.g, Carubv10011357m.g, Carubv10011360m.g, Carubv10011373m.g, Carubv10011374m.g, Carubv10011382m.g, Carubv10011390m.g, Carubv10011403m.g, Carubv10011417m.g, Carubv10011423m.g, Carubv10011427m.g, Carubv10011433m.g, Carubv10011436m.g, Carubv10011443m.g, Carubv10011444m.g, Carubv10011445m.g, Carubv10011446m.g, Carubv10011451m.g, Carubv10011454m.g, Carubv10011459m.g,
Carubv10011461m.g, Carubv10011466m.g, Carubv10011468m.g, Carubv10011474m.g, Carubv10011476m.g, Carubv10011477m.g, Carubv10011495m.g, Carubv10011502m.g, Carubv10011509m.g, Carubv10011518m.g, Carubv10011521m.g, Carubv10011531m.g, Carubv10011542m.g, Carubv10011547m.g, Carubv10011548m.g, Carubv10011554m.g, Carubv10011563m.g, Carubv10011565m.g, Carubv10011585m.g, Carubv10011592m.g, Carubv10011594m.g, Carubv10011596m.g, Carubv10011599m.g, Carubv10011611m.g, Carubv10011621m.g,
Carubv10011633m.g, Carubv10011639m.g, Carubv10011641m.g, Carubv10011644m.g, Carubv10011656m.g, Carubv10011657m.g, Carubv10011661m.g, Carubv10011671m.g, Carubv10011673m.g, Carubv10011676m.g, Carubv10011678m.g, Carubv10011691m.g, Carubv10011693m.g, Carubv10011704m.g, Carubv10011719m.g, Carubv10011720m.g, Carubv10011723m.g, Carubv10011730m.g, Carubv10011733m.g, Carubv10011735m.g, Carubv10011740m.g, Carubv10011741m.g, Carubv10011749m.g, Carubv10011758m.g, Carubv10011759m.g,
Carubv10011762m.g, Carubv10011766m.g, Carubv10011768m.g, Carubv10011778m.g, Carubv10011798m.g, Carubv10011799m.g, Carubv10011807m.g, Carubv10011809m.g, Carubv10011812m.g, Carubv10011815m.g, Carubv10011826m.g, Carubv10011834m.g, Carubv10011837m.g, Carubv10011839m.g, Carubv10011844m.g, Carubv10011863m.g, Carubv10011867m.g, Carubv10011877m.g, Carubv10011879m.g, Carubv10011887m.g, Carubv10011895m.g, Carubv10011898m.g, Carubv10011913m.g, Carubv10011914m.g, Carubv10011923m.g,
Carubv10011927m.g, Carubv10011938m.g, Carubv10011940m.g, Carubv10011941m.g, Carubv10011942m.g, Carubv10011946m.g, Carubv10011949m.g, Carubv10011951m.g, Carubv10011958m.g, Carubv10011960m.g, Carubv10011961m.g, Carubv10011966m.g, Carubv10011976m.g, Carubv10011985m.g, Carubv10011986m.g, Carubv10011987m.g, Carubv10011989m.g, Carubv10011992m.g, Carubv10011997m.g, Carubv10012005m.g, Carubv10012008m.g, Carubv10012014m.g, Carubv10012016m.g, Carubv10012021m.g, Carubv10012027m.g,
Carubv10012030m.g, Carubv10012034m.g, Carubv10012036m.g, Carubv10012038m.g, Carubv10012045m.g, Carubv10012063m.g, Carubv10012074m.g, Carubv10012075m.g, Carubv10012078m.g, Carubv10012079m.g, Carubv10012085m.g, Carubv10012093m.g, Carubv10012097m.g, Carubv10012099m.g, Carubv10012101m.g, Carubv10012107m.g, Carubv10012110m.g, Carubv10012112m.g, Carubv10012121m.g, Carubv10012123m.g, Carubv10012128m.g, Carubv10012137m.g, Carubv10012138m.g, Carubv10012144m.g, Carubv10012148m.g,
Carubv10012156m.g, Carubv10012165m.g, Carubv10012167m.g, Carubv10012179m.g, Carubv10012189m.g, Carubv10012198m.g, Carubv10012202m.g, Carubv10012206m.g, Carubv10012207m.g, Carubv10012208m.g, Carubv10012210m.g, Carubv10012214m.g, Carubv10012223m.g, Carubv10012230m.g, Carubv10012233m.g, Carubv10012234m.g, Carubv10012252m.g, Carubv10012257m.g, Carubv10012277m.g, Carubv10012280m.g, Carubv10012282m.g, Carubv10012285m.g, Carubv10012292m.g, Carubv10012293m.g, Carubv10012302m.g,
Carubv10012305m.g, Carubv10012311m.g, Carubv10012312m.g, Carubv10012315m.g, Carubv10012318m.g, Carubv10012320m.g, Carubv10012323m.g, Carubv10012335m.g, Carubv10012341m.g, Carubv10012348m.g, Carubv10012355m.g, Carubv10012361m.g, Carubv10012363m.g, Carubv10012366m.g, Carubv10012367m.g, Carubv10012379m.g, Carubv10012382m.g, Carubv10012394m.g, Carubv10012395m.g, Carubv10012399m.g, Carubv10012404m.g, Carubv10012414m.g, Carubv10012416m.g, Carubv10012417m.g, Carubv10012423m.g,
Carubv10012449m.g, Carubv10012451m.g, Carubv10012452m.g, Carubv10012453m.g, Carubv10012460m.g, Carubv10012477m.g, Carubv10012478m.g, Carubv10012485m.g, Carubv10012487m.g, Carubv10012492m.g, Carubv10012493m.g, Carubv10012494m.g, Carubv10012503m.g, Carubv10012514m.g, Carubv10012517m.g, Carubv10012523m.g, Carubv10012528m.g, Carubv10012536m.g, Carubv10012539m.g, Carubv10012544m.g, Carubv10012547m.g, Carubv10012552m.g, Carubv10012560m.g, Carubv10012561m.g, Carubv10012562m.g,
Carubv10012567m.g, Carubv10012568m.g, Carubv10012577m.g, Carubv10012580m.g, Carubv10012588m.g, Carubv10012590m.g, Carubv10012595m.g, Carubv10012598m.g, Carubv10012606m.g, Carubv10012609m.g, Carubv10012613m.g, Carubv10012614m.g, Carubv10012616m.g, Carubv10012617m.g, Carubv10012618m.g, Carubv10012619m.g, Carubv10012623m.g, Carubv10012628m.g, Carubv10012636m.g, Carubv10012637m.g, Carubv10012640m.g, Carubv10012641m.g, Carubv10012646m.g, Carubv10012653m.g, Carubv10012655m.g,
Carubv10012660m.g, Carubv10012665m.g, Carubv10012667m.g, Carubv10012669m.g, Carubv10012673m.g, Carubv10012674m.g, Carubv10012675m.g, Carubv10012679m.g, Carubv10012681m.g, Carubv10012682m.g, Carubv10012691m.g, Carubv10012696m.g, Carubv10012703m.g, Carubv10012717m.g, Carubv10012719m.g, Carubv10012720m.g, Carubv10012726m.g, Carubv10012730m.g, Carubv10012747m.g, Carubv10012782m.g, Carubv10012789m.g, Carubv10012793m.g, Carubv10012794m.g, Carubv10012796m.g, Carubv10012800m.g,
Carubv10012815m.g, Carubv10012817m.g, Carubv10012822m.g, Carubv10012823m.g, Carubv10012825m.g, Carubv10012826m.g, Carubv10012827m.g, Carubv10012828m.g, Carubv10012831m.g, Carubv10012842m.g, Carubv10012843m.g, Carubv10012844m.g, Carubv10012845m.g, Carubv10012853m.g, Carubv10012856m.g, Carubv10012863m.g, Carubv10012864m.g, Carubv10012867m.g, Carubv10012875m.g, Carubv10012882m.g, Carubv10012883m.g, Carubv10012893m.g, Carubv10012897m.g, Carubv10012901m.g, Carubv10012920m.g,
Carubv10012936m.g, Carubv10012942m.g, Carubv10012945m.g, Carubv10012959m.g, Carubv10012961m.g, Carubv10012966m.g, Carubv10012969m.g, Carubv10012971m.g, Carubv10012981m.g, Carubv10012990m.g, Carubv10012996m.g, Carubv10013007m.g, Carubv10013016m.g, Carubv10013017m.g, Carubv10013022m.g, Carubv10013028m.g, Carubv10013032m.g, Carubv10013038m.g, Carubv10013040m.g, Carubv10013043m.g, Carubv10013052m.g, Carubv10013056m.g, Carubv10013073m.g, Carubv10013075m.g, Carubv10013086m.g,
Carubv10013090m.g, Carubv10013093m.g, Carubv10013096m.g, Carubv10013097m.g, Carubv10013098m.g, Carubv10013107m.g, Carubv10013120m.g, Carubv10013124m.g, Carubv10013125m.g, Carubv10013130m.g, Carubv10013131m.g, Carubv10013132m.g, Carubv10013133m.g, Carubv10013150m.g, Carubv10013151m.g, Carubv10013173m.g, Carubv10013178m.g, Carubv10013182m.g, Carubv10013186m.g, Carubv10013187m.g, Carubv10013191m.g, Carubv10013193m.g, Carubv10013195m.g, Carubv10013196m.g, Carubv10013201m.g,
Carubv10013216m.g, Carubv10013221m.g, Carubv10013228m.g, Carubv10013229m.g, Carubv10013236m.g, Carubv10013237m.g, Carubv10013240m.g, Carubv10013241m.g, Carubv10013246m.g, Carubv10013247m.g, Carubv10013252m.g, Carubv10013257m.g, Carubv10013268m.g, Carubv10013278m.g, Carubv10013285m.g, Carubv10013287m.g, Carubv10013290m.g, Carubv10013293m.g, Carubv10013296m.g, Carubv10013307m.g, Carubv10013310m.g, Carubv10013319m.g, Carubv10013326m.g, Carubv10013340m.g, Carubv10013345m.g,
Carubv10013349m.g, Carubv10013351m.g, Carubv10013357m.g, Carubv10013359m.g, Carubv10013361m.g, Carubv10013366m.g, Carubv10013368m.g, Carubv10013373m.g, Carubv10013374m.g, Carubv10013379m.g, Carubv10013383m.g, Carubv10013387m.g, Carubv10013395m.g, Carubv10013396m.g, Carubv10013404m.g, Carubv10013408m.g, Carubv10013410m.g, Carubv10013411m.g, Carubv10013425m.g, Carubv10013428m.g, Carubv10013430m.g, Carubv10013439m.g, Carubv10013440m.g, Carubv10013445m.g, Carubv10013453m.g,
Carubv10013457m.g, Carubv10013458m.g, Carubv10013461m.g, Carubv10013464m.g, Carubv10013466m.g, Carubv10013471m.g, Carubv10013475m.g, Carubv10013478m.g, Carubv10013483m.g, Carubv10013484m.g, Carubv10013490m.g, Carubv10013491m.g, Carubv10013494m.g, Carubv10013499m.g, Carubv10013505m.g, Carubv10013511m.g, Carubv10013513m.g, Carubv10013514m.g, Carubv10013522m.g, Carubv10013525m.g, Carubv10013527m.g, Carubv10013530m.g, Carubv10013531m.g, Carubv10013541m.g, Carubv10013546m.g,
Carubv10013548m.g, Carubv10013565m.g, Carubv10013578m.g, Carubv10013584m.g, Carubv10013587m.g, Carubv10013589m.g, Carubv10013590m.g, Carubv10013597m.g, Carubv10013603m.g, Carubv10013604m.g, Carubv10013607m.g, Carubv10013612m.g, Carubv10013614m.g, Carubv10013617m.g, Carubv10013621m.g, Carubv10013629m.g, Carubv10013630m.g, Carubv10013639m.g, Carubv10013644m.g, Carubv10013646m.g, Carubv10013652m.g, Carubv10013659m.g, Carubv10013662m.g, Carubv10013682m.g, Carubv10013686m.g,
Carubv10013690m.g, Carubv10013693m.g, Carubv10013695m.g, Carubv10013696m.g, Carubv10013698m.g, Carubv10013708m.g, Carubv10013719m.g, Carubv10013721m.g, Carubv10013734m.g, Carubv10013737m.g, Carubv10013738m.g, Carubv10013743m.g, Carubv10013744m.g, Carubv10013746m.g, Carubv10013756m.g, Carubv10013759m.g, Carubv10013760m.g, Carubv10013766m.g, Carubv10013769m.g, Carubv10013770m.g, Carubv10013773m.g, Carubv10013786m.g, Carubv10013787m.g, Carubv10013791m.g, Carubv10013804m.g,
Carubv10013805m.g, Carubv10013821m.g, Carubv10013824m.g, Carubv10013829m.g, Carubv10013833m.g, Carubv10013834m.g, Carubv10013835m.g, Carubv10013841m.g, Carubv10013842m.g, Carubv10013845m.g, Carubv10013856m.g, Carubv10013865m.g, Carubv10013866m.g, Carubv10013875m.g, Carubv10013880m.g, Carubv10013882m.g, Carubv10013900m.g, Carubv10013903m.g, Carubv10013906m.g, Carubv10013914m.g, Carubv10013923m.g, Carubv10013925m.g, Carubv10013928m.g, Carubv10013929m.g, Carubv10013939m.g,
Carubv10013950m.g, Carubv10013955m.g, Carubv10013956m.g, Carubv10013962m.g, Carubv10013964m.g, Carubv10013965m.g, Carubv10013971m.g, Carubv10013975m.g, Carubv10013990m.g, Carubv10014002m.g, Carubv10014003m.g, Carubv10014004m.g, Carubv10014007m.g, Carubv10014014m.g, Carubv10014021m.g, Carubv10014026m.g, Carubv10014030m.g, Carubv10014034m.g, Carubv10014038m.g, Carubv10014039m.g, Carubv10014041m.g, Carubv10014044m.g, Carubv10014045m.g, Carubv10014046m.g, Carubv10014048m.g,
Carubv10014056m.g, Carubv10014061m.g, Carubv10014068m.g, Carubv10014077m.g, Carubv10014114m.g, Carubv10014117m.g, Carubv10014118m.g, Carubv10014121m.g, Carubv10014124m.g, Carubv10014130m.g, Carubv10014133m.g, Carubv10014134m.g, Carubv10014139m.g, Carubv10014140m.g, Carubv10014141m.g, Carubv10014152m.g, Carubv10014153m.g, Carubv10014164m.g, Carubv10014177m.g, Carubv10014181m.g, Carubv10014206m.g, Carubv10014214m.g, Carubv10014223m.g, Carubv10014235m.g, Carubv10014237m.g
